Organism: Methyloglobulus morosus KoM1. Proteins placed by automatic annotation (unreviewed entries).

Sub-pathway: 3-deoxy-D-manno-octulosonate from D-ribulose 5-phosphate
Step 2 of 3: 3-deoxy-8-phosphooctulonate synthase (EC 2.5.1.55). Genes: kdsA (MGMO_166c00040, V5BI91)
  D-arabinose 5-phosphate + phosphoenolpyruvate + H2O = 3-deoxy-alpha-D-manno-2-octulosonate-8-phosphate + phosphate [RHEA:14053]

Pathway: 3-deoxy-D-manno-octulosonate biosynthesis (carbohydrate biosynthesis) in Methyloglobulus morosus KoM1.
